One subsystem of AGORA2 Bacteroides ovatus ERR2230063, a genome-scale metabolic model of Bacteroides ovatus ERR2230063, version 2.01: 25 reactions and 31 genes.

1. 6-phospho-beta-glucosidase, EC 3.2.1.86
   Water + Salicin 6-phosphate -> 2-(Hydroxymethyl)phenol + D-Glucose 6-phosphate  (cytosol)

2. alpha-D-Glucose 6-phosphate ketol-isomerase, EC 5.3.1.9
   D-Glucose 6-phosphate <-> beta-D-glucose 6-phosphate  (cytosol)
   Genes: ERR2230063.contigs.RAST.CDS.3423

3. beta-D-Glucose 6-phosphate ketol-isomerase, EC 5.3.1.9
   beta-D-glucose 6-phosphate <-> D-Fructose 6-phosphate  (cytosol)
   Genes: ERR2230063.contigs.RAST.CDS.3423

4. Phosphofructokinase, EC 2.7.1.11
   ATP + D-Fructose 6-phosphate -> ADP + D-Fructose 1,6-bisphosphate + proton  (cytosol)
   Genes: ERR2230063.contigs.RAST.CDS.5396 or ERR2230063.contigs.RAST.CDS.3521

5. Fructose-Bisphosphate Aldolase, EC 4.1.2.13
   D-Fructose 1,6-bisphosphate <-> Dihydroxyacetone phosphate + Glyceraldehyde 3-phosphate  (cytosol)
   Genes: ERR2230063.contigs.RAST.CDS.3847 or ERR2230063.contigs.RAST.CDS.623

6. Triose-Phosphate Isomerase, EC 5.3.1.1
   Dihydroxyacetone phosphate <-> Glyceraldehyde 3-phosphate  (cytosol)
   Genes: ERR2230063.contigs.RAST.CDS.3085 or ERR2230063.contigs.RAST.CDS.3086

7. Glyceraldehyde-3-Phosphate Dehydrogenase, EC 1.2.1.12, 1.2.1.59
   Glyceraldehyde 3-phosphate + Nicotinamide adenine dinucleotide + hydrogenphosphate <-> 3-Phospho-D-glyceroyl phosphate + proton + Nicotinamide adenine dinucleotide - reduced  (cytosol)
   Genes: ERR2230063.contigs.RAST.CDS.4100

8. Phosphoglycerate Kinase, EC 2.7.2.3
   3-Phospho-D-glycerate + ATP <-> 3-Phospho-D-glyceroyl phosphate + ADP  (cytosol)
   Genes: ERR2230063.contigs.RAST.CDS.3868

9. Fructose-Bisphosphatase, EC 3.1.3.11
   D-Fructose 1,6-bisphosphate + Water -> D-Fructose 6-phosphate + hydrogenphosphate  (cytosol)
   Genes: ERR2230063.contigs.RAST.CDS.4404

10. Glucose-6-Phosphate Isomerase, EC 5.3.1.9
   D-Glucose 6-phosphate <-> D-Fructose 6-phosphate  (cytosol)
   Genes: ERR2230063.contigs.RAST.CDS.3423

11. phosphoglucomutase, EC 5.4.2.2
   beta D-Glucose 1-phosphate <-> beta-D-glucose 6-phosphate  (cytosol)
   Genes: ERR2230063.contigs.RAST.CDS.3420

12. Phosphoglucomutase, EC 5.4.2.2, 5.4.2.5, 5.4.2.8
   D-Glucose 1-phosphate <-> D-Glucose 6-phosphate  (cytosol)
   Genes: ERR2230063.contigs.RAST.CDS.707

13. Acetyl Coenzyme A Synthetase, EC 6.2.1.1
   Acetate + ATP + Coenzyme A -> Acetyl-CoA + AMP + Diphosphate  (cytosol)

14. pyruvate dehydrogenase (dihydrolipoamide) reversible, EC 2.3.1.12
   S-Acetyldihydrolipoamide + Coenzyme A <-> Acetyl-CoA + dihydrolipoamide  (cytosol)
   Genes: ERR2230063.contigs.RAST.CDS.193

15. pyruvate dehydrogenase (dihydrolipoamide dehydrogenase), EC 1.8.1.4
   dihydrolipoamide + Nicotinamide adenine dinucleotide -> proton + lipoamide + Nicotinamide adenine dinucleotide - reduced  (cytosol)
   Genes: ERR2230063.contigs.RAST.CDS.5193 or ERR2230063.contigs.RAST.CDS.191 or ERR2230063.contigs.RAST.CDS.715

16. alcohol dehydrogenase (ethanol), EC 1.1.1.1, 1.1.1.71
   Ethanol + Nicotinamide adenine dinucleotide <-> Acetaldehyde + proton + Nicotinamide adenine dinucleotide - reduced  (cytosol)
   Genes: ERR2230063.contigs.RAST.CDS.4287

17. Enolase, EC 4.2.1.11
   D-Glycerate 2-phosphate <-> Water + Phosphoenolpyruvate  (cytosol)
   Genes: ERR2230063.contigs.RAST.CDS.2132

18. Pyruvate Kinase, EC 2.7.1.40
   ADP + proton + Phosphoenolpyruvate -> ATP + Pyruvate  (cytosol)
   Genes: ERR2230063.contigs.RAST.CDS.2386

19. Pyruvate,phosphate dikinase., EC 2.7.9.1
   ATP + hydrogenphosphate + Pyruvate -> AMP + proton + Phosphoenolpyruvate + Diphosphate  (cytosol)
   Genes: ERR2230063.contigs.RAST.CDS.1989

20. phosphoenolpyruvate synthase, EC 2.7.9.2
   ATP + Water + Pyruvate -> AMP + 2 proton + Phosphoenolpyruvate + hydrogenphosphate  (cytosol)
   Genes: ERR2230063.contigs.RAST.CDS.3577

21. aldose 1-epimerase (glucose), reversible, EC 5.1.3.3
   beta D-glucose <-> D-glucose  (cytosol)
   Genes: ERR2230063.contigs.RAST.CDS.481 or ERR2230063.contigs.RAST.CDS.485 or ERR2230063.contigs.RAST.CDS.907

22. Hexokinase (D-Glucose:ATP), EC 2.7.1.1, 2.7.1.2
   ATP + D-glucose -> ADP + D-Glucose 6-phosphate + proton  (cytosol)
   Genes: (ERR2230063.contigs.RAST.CDS.2301 or ERR2230063.contigs.RAST.CDS.3457 or ERR2230063.contigs.RAST.CDS.1575) or (ERR2230063.contigs.RAST.CDS.898 or ERR2230063.contigs.RAST.CDS.897)

23. ATPD-glucose 6-phosphotransferase, EC 2.7.1.1
   ATP + beta D-glucose -> ADP + beta-D-glucose 6-phosphate + proton  (cytosol)
   Genes: (ERR2230063.contigs.RAST.CDS.2301 or ERR2230063.contigs.RAST.CDS.3457 or ERR2230063.contigs.RAST.CDS.1575) or (ERR2230063.contigs.RAST.CDS.898 or ERR2230063.contigs.RAST.CDS.897)

24. Phosphofructokinase, EC 2.7.1.11
   ATP + D-Tagatose 6-phosphate -> ADP + proton + D-Tagatose 1,6-biphosphate  (cytosol)
   Genes: ERR2230063.contigs.RAST.CDS.3521 or ERR2230063.contigs.RAST.CDS.5396

25. Phosphoglycerate Mutase, EC 5.4.2.1, 5.4.2.11, 5.4.2.12
   D-Glycerate 2-phosphate <-> 3-Phospho-D-glycerate  (cytosol)
   Genes: ERR2230063.contigs.RAST.CDS.622 or ERR2230063.contigs.RAST.CDS.5467

Subsystem: Glycolysis/gluconeogenesis